Pentose and glucuronate interconversion in Sinorhizobium alkalisoli

Class: Carbohydrate metabolism. Proteins placed by automatic annotation (unreviewed entries).

Member: mannonate dehydratase (EC 4.2.1.8). Genes: uxuA (A8M32_25275, A0A1E3V657)
  D-mannonate = 2-dehydro-3-deoxy-D-gluconate + H2O [RHEA:20097]
Member: glucuronate isomerase (EC 5.3.1.12). Genes: uxaC (A8M32_25315, A0A1E3V411)
  aldehydo-D-galacturonate = keto-D-tagaturonate [RHEA:27702]
  D-glucuronate = D-fructuronate [RHEA:13049]
